D-glucarate degradation in Cupriavidus agavae

Class: Carbohydrate acid metabolism. Proteins placed by automatic annotation (unreviewed entries).

Sub-pathway: 2,5-dioxopentanoate from D-glucarate
Step 1 of 2: glucarate dehydratase (EC 4.2.1.40). Genes: EV147_1819 (A0A4Q7S8P0)
  D-glucarate = 5-dehydro-4-deoxy-D-glucarate + H2O [RHEA:14573]
Step 2 of 2: 5-dehydro-4-deoxyglucarate dehydratase (EC 4.2.1.41). Genes: EV147_4508 (A0A4Q7RFB2)
  5-dehydro-4-deoxy-D-glucarate + H(+) = 2,5-dioxopentanoate + CO2 + H2O [RHEA:24608]
